Protein translocation > mitochondrion > inner mitochondrion membrane TIM translocation system
Triticum turgidum, MapMan bin assignment (PLAZA 5.0)

Identifier: 23.2.3
Parent bin: Protein translocation > mitochondrion
Child terms with annotated genes: Protein translocation > mitochondrion > inner mitochondrion membrane TIM translocation system > component Pam16 (4); Protein translocation > mitochondrion > inner mitochondrion membrane TIM translocation system > component Pam18 (3); Protein translocation > mitochondrion > inner mitochondrion membrane TIM translocation system > component Tim44 (2); Protein translocation > mitochondrion > inner mitochondrion membrane TIM translocation system > component Tim17 (5); Protein translocation > mitochondrion > inner mitochondrion membrane TIM translocation system > component Tim23 (3); Protein translocation > mitochondrion > inner mitochondrion membrane TIM translocation system > component Tim21 (4); Protein translocation > mitochondrion > inner mitochondrion membrane TIM translocation system > phosphatase component Tim50 (4); Protein translocation > mitochondrion > inner mitochondrion membrane TIM translocation system > component B14-7 (3)

Protein translocation > mitochondrion > inner mitochondrion membrane TIM translocation system > component Pam16 (4):
TRITD3Av1G275490 TRITD3Bv1G272190 TRITD1Av1G098900 TRITD1Bv1G101530

Protein translocation > mitochondrion > inner mitochondrion membrane TIM translocation system > component Pam18 (3):
TRITD5Bv1G206800 TRITD3Av1G047020 TRITD3Bv1G055550

Protein translocation > mitochondrion > inner mitochondrion membrane TIM translocation system > component Tim44 (2):
TRITD2Av1G049830, TRITD2Bv1G061920

Protein translocation > mitochondrion > inner mitochondrion membrane TIM translocation system > component Tim17 (5):
TRITD2Av1G058740, TRITD2Av1G058750, TRITD2Bv1G069210, TRITD2Bv1G069220, TRITD2Bv1G069230

Protein translocation > mitochondrion > inner mitochondrion membrane TIM translocation system > component Tim23 (3):
TRITD2Av1G237620, TRITD2Bv1G199360, TRITD5Av1G258750

Protein translocation > mitochondrion > inner mitochondrion membrane TIM translocation system > component Tim21 (4):
TRITD2Av1G084430 TRITD2Bv1G089860 TRITD4Bv1G134470 TRITD4Av1G035830

Protein translocation > mitochondrion > inner mitochondrion membrane TIM translocation system > phosphatase component Tim50 (4):
TRITD1Av1G194480, TRITD1Bv1G185220, TRITD3Av1G192720, TRITD3Bv1G175110

Protein translocation > mitochondrion > inner mitochondrion membrane TIM translocation system > component B14-7 (3):
TRITD5Av1G127550, TRITD5Bv1G107020, TRITD6Av1G176260
